Heme O biosynthesis in Glaciihabitans tibetensis

Class: Porphyrin-containing compound metabolism. Proteins placed by automatic annotation (unreviewed entries).

Sub-pathway: heme O from protoheme
Step 1 of 1: heme o synthase (EC 2.5.1.141). Genes: ctaB (B0I08_101576, A0A2T0VJM8)
  heme b + (2E,6E)-farnesyl diphosphate + H2O = Fe(II)-heme o + diphosphate [RHEA:28070]
